L-leucine biosynthesis in Pseudarthrobacter siccitolerans

Class: Amino-acid biosynthesis. Proteins placed by automatic annotation (unreviewed entries).

Sub-pathway: L-leucine from 3-methyl-2-oxobutanoate
Step 1 of 4: 2-isopropylmalate synthase (EC 2.3.3.13). Genes: leuA (ARTSIC4J27_2225, A0A024H2K9)
  3-methyl-2-oxobutanoate + acetyl-CoA + H2O = (2S)-2-isopropylmalate + CoA + H(+) [RHEA:21524]
Step 2 of 4: 3-isopropylmalate dehydratase (EC 4.2.1.33). Genes: leuC (ARTSIC4J27_1680, A0A024H128), leuD (ARTSIC4J27_1681, A0A024H1T6)
  (2R,3S)-3-isopropylmalate = (2S)-2-isopropylmalate [RHEA:32287]
Step 3 of 4: 3-isopropylmalate dehydrogenase (EC 1.1.1.85). Genes: leuB (ARTSIC4J27_1667, A0A024H1F7)
  (2R,3S)-3-isopropylmalate + NAD(+) = 4-methyl-2-oxopentanoate + CO2 + NADH [RHEA:32271]
Step 4 of 4: branched-chain-amino-acid transaminase (EC 2.6.1.42). Genes: ilvE (ARTSIC4J27_1668, A0A024H120)
  L-valine + 2-oxoglutarate = 3-methyl-2-oxobutanoate + L-glutamate [RHEA:24813]
  L-isoleucine + 2-oxoglutarate = (S)-3-methyl-2-oxopentanoate + L-glutamate [RHEA:24801]
  L-leucine + 2-oxoglutarate = 4-methyl-2-oxopentanoate + L-glutamate [RHEA:18321]
